Cobalamin transport and metabolism - Propionibacterium australiense
KEGG pathway paus04980
Organism: Propionibacterium australiense (Prokaryotes > Bacteria > Actinomycetota > Propionibacterium)
Genes are placed on KEGG's reference pathway by orthology. The organism may not use every step.
Class: Organismal Systems > Digestive system

## Interactions and regulation (reference wiring, genes placed by orthology)
* Key: -> activation, -| inhibition, => induced expression, =| repressed expression, --- binding, -+- dissociation, ..> indirect effect, -/- lost interaction, ... state change.
* Cobamide coenzyme -> mutB/mutA

## Genes
* metH (NCTC13651_01289): 5-methyltetrahydrofolate--homocysteine methyltransferase [K00548; EC 2.1.1.13]
* mutB (NCTC13651_02111): methylmalonyl-CoA mutase [K01847; EC 5.4.99.2]
* mutA (NCTC13651_02112): methylmalonyl-CoA mutase [K01847; EC 5.4.99.2]
